Organism: Rattus norvegicus

Inferred computationally, by protein orthology, from the curated human pathway; names of forms and residue numbers follow that pathway's proteins.

Steps:

Reaction 1: Activated PCLG1 dissociates from NTRK2
BDNF,NTF4:p-5Y-NTRK2:p-4Y-PLCG1 -> BDNF,NTF4:p-5Y-NTRK2 + p-4Y-PLCG1 (Plcg1)
Compartment: plasma membrane
Where:
  BDNF,NTF4:p-5Y-NTRK2:p-4Y-PLCG1 = complex of BDNF,NTF4:p-5Y-NTRK2, p-4Y-PLCG1 (Plcg1)
  BDNF,NTF4:p-5Y-NTRK2 = any of BDNF:p-5Y-NTRK2 homodimer, NTF4:p-5Y-NTRK2 homodimer
  BDNF:p-5Y-NTRK2 homodimer = complex of BDNF:p-5Y-NTRK2, p-5Y-NTRK2 (Ntrk2)
  BDNF:p-5Y-NTRK2 = complex of BDNF homodimer, p-5Y-NTRK2 (Ntrk2)
  BDNF homodimer = complex of 2 BDNF
  p-5Y-NTRK2 (Ntrk2): with O4'-phospho-L-tyrosine at 516, O4'-phospho-L-tyrosine at 702, O4'-phospho-L-tyrosine at 706, O4'-phospho-L-tyrosine at 707, O4'-phospho-L-tyrosine at 817
  NTF4:p-5Y-NTRK2 homodimer = complex of NTF4:p-5Y-NTRK2, p-5Y-NTRK2 (Ntrk2)
  NTF4:p-5Y-NTRK2 = complex of p-5Y-NTRK2 (Ntrk2), NTF4 homodimer
  NTF4 homodimer = complex of 2 NTF4
  p-4Y-PLCG1 (Plcg1): with O4'-phospho-L-tyrosine at 472, O4'-phospho-L-tyrosine at 771, O4'-phospho-L-tyrosine at 783, O4'-phospho-L-tyrosine at 1253
PMID: 10579907

Members (4): Bdnf, Ntf4, Ntrk2, Plcg1

Pathway: Activated NTRK2 signals through PLCG1
Reactome R-RNO-9026527; GO: neurotrophin TRK receptor signaling pathway (GO:0048011)

Part of: Signaling by NTRK2 (TRKB)

PMID: 11432792, 12367511, 8627351, 10533983, 9728915, 10486198